698960.3 (emmamglass/bacterialvaginosis_interactions): Vitamin B6 metabolism
Organism: Gardnerella greenwoodii 00703Dmash
4 reactions and 2 genes.
The model file names no subsystems; reactions are grouped by the subsystem or pathway that their identifiers have in BiGG, VMH, KEGG or MetaCyc, so a group may be only a fragment of its pathway.
The model names genes by KEGG entries, such as gva:HMPREF0424_0214. These are probably homologs, not this organism's own genes.

reaction | equation | compartment | EC | gene rule | PMID
PYRIDOXINE-4-DEHYDROGENASE-RXN | Pyridoxol + NADP <-> Pyridoxal + NADPH + H+ | cytosol | 1.1.1.65 | gva:HMPREF0424_0214 | -
ATP:pyridoxal 5'-phosphotransferase | ATP + Pyridoxal <-> Pyridoxal phosphate + ADP + H+ | cytosol | 2.7.1.35 | - | -
O-Phospho-4-hydroxy-L-threonine phospho-lyase (adding water) | 4-(Phosphonooxy)-threonine + H2O -> 4-Hydroxy-L-threonine + Phosphate | cytosol | 4.2.3.1 | gva:HMPREF0424_1019 | -
Pyridoxal 5-Phosphate Synthase | L-Glutamine + Glyceraldehyde3-phosphate + D-Ribulose5-phosphate -> 3 H2O + Phosphate + Pyridoxal phosphate + L-Glutamate + H+ | cytosol | - | - | -